Heme A biosynthesis in Pradoshia eiseniae

Class: Porphyrin-containing compound metabolism. Proteins placed by automatic annotation (unreviewed entries).

Sub-pathway: heme A from heme O
Step 1 of 1: heme a synthase (EC 1.17.99.9). Genes: ctaA (CYL18_11455, A0A2S7MYR3)
  Fe(II)-heme o + 2 A + H2O = Fe(II)-heme a + 2 AH2 [RHEA:63388]
